Photosynthesis > calvin cycle > ribulose-1,5-bisphosphat carboxylase/oxygenase (RuBisCo) activity > RuBisCo assembly > auxiliary co-chaperone (CPN10)
Beta vulgaris subsp. vulgaris, MapMan bin assignment (MapMan store resource 534)

Identifier: 1.2.1.2.3
Parent bin: Photosynthesis > calvin cycle > ribulose-1,5-bisphosphat carboxylase/oxygenase (RuBisCo) activity > RuBisCo assembly

Genes assigned to this bin (1):
- bv1_017230_wmjs
